PpGpp biosynthesis in Tetzosporium hominis

Class: Purine metabolism. Proteins placed by automatic annotation (unreviewed entries).

Sub-pathway: ppGpp from GTP
Step 1 of 2: GTP diphosphokinase (EC 2.7.6.5). Genes: CF394_13205 (A0A264W0K8)
  GTP + ATP = guanosine 3'-diphosphate 5'-triphosphate + AMP [RHEA:22088]

Not placed at a step:
Other members. Genes: CF394_01480 (A0A264W6D3)
